Organism: Erythranthe guttata

Inferred computationally, by protein orthology, from the curated rice pathway; names of forms and residue numbers follow that pathway's proteins.

Steps, following the curated links (steps without a link are placed after those that make their inputs):

Step 1: Tryptophan aminotransferase
Equation: 2OG + L-Trp → L-Glu + indole-3-pyruvate
Location: cytosol
Enzyme or catalyst: Migut.L01478.1, L-tryptophan:2-oxoglutarate transaminase activity (EC 2.6.1.27)
Where:
  2OG = 2-oxoglutarate(2-)
  L-Trp = L-tryptophan zwitterion
  L-Glu = L-glutamate(1-)
  indole-3-pyruvate = 3-(indol-3-yl)pyruvic acid
Leads to: step 2

Step 2: Indole-3-pyruvate decarboxylase
Equation: indole-3-pyruvate → CO2 + indole acetaldehyde
Location: cytosol
Enzyme or catalyst: Indole-3-pyruvic acid decarboxylase, indolepyruvate decarboxylase activity (EC 4.1.1.74)
Where:
  indole acetaldehyde = indol-3-ylacetaldehyde
  Indole-3-pyruvic acid decarboxylase = any of Homologues of Indole-3-pyruvic acid decarboxylase (LOC_OS07G49250.1), Homologues of tartronate-semialdehyde synthase
  Homologues of Indole-3-pyruvic acid decarboxylase (LOC_OS07G49250.1) = any of Migut.M01062.1, Migut.J00132.1, Migut.I00033.1
  Homologues of tartronate-semialdehyde synthase = any of Migut.M01062.1, Migut.J00132.1, Migut.I00033.1
Leads to: step 8

Step 3: indole-3-pyruvate+O2+NADPH+H+->indole-3-acetate+CO2+NADP++H2O
Equation: indole-3-pyruvate + O2 + NADPH + H+ → IAA + CO2 + NADP+ + H2O
Location: cytosol
Where:
  IAA = indole-3-acetic acid

Step 4: Aromatic-L-amino-acid decarboxylase
Equation: L-Trp → CO2 + tryptamine
Location: cytosol
Enzyme or catalyst: Homologues of Tryptophan decarboxylase (LOC_OS08G04560.1), aromatic-L-amino-acid decarboxylase activity (EC 4.1.1.28)
Where:
  Homologues of Tryptophan decarboxylase (LOC_OS08G04560.1) = any of Migut.M01868.1, Migut.M01894.1
Leads to: step 5, step 6
Leads on, in another pathway, to: Strictosidine synthase; tryptamine+NAD(P)H+H++O2->serotonin+NAD(P)++H2

Step 5: tryptamine+H2O+O2->ammonia+indole acetaldehyde+H2O2
Equation: tryptamine + H2O + O2 → NH3 + indole acetaldehyde + H2O2
Location: cytosol
Enzyme or catalyst: Migut.G00315.1, primary methylamine oxidase activity (EC 1.4.3.21)
Leads to: step 8

Step 6: tryptamine+O2+NADPH->N-hydroxyl-tryptamine+H2O+NADP+
Equation: tryptamine + O2 + NADPH + H+ → N-hydroxyl-tryptamine + H2O + NADP+
Location: cytosol
Enzyme or catalyst: Homologues of YUCCA like (LOC_OS01G45760.1), oxidoreductase activity, acting on paired donors, with incorporation or reduction of molecular oxygen, NAD(P)H as one donor, and incorporation of one atom of oxygen (EC 1.14.13)
Where:
  Homologues of YUCCA like (LOC_OS01G45760.1) = any of Migut.D00495.1, Migut.N00327.1, Migut.G00598.1, Migut.N02240.1

Step 7: L-tryptophan+NADPH+O2->indole-3-acetaldoxime+CO2+NADP++H2O
Equation: L-Trp + NADPH + H+ + O2 → indole-3-acetaldoxime + CO2 + NADP+ + H2O
Location: cytosol
Enzyme or catalyst: Homologues of Tryptophan monooxygenase (LOC_OS04G08828.1), tryptophan N-monooxygenase activity (EC 1.14.14.156)
Where:
  indole-3-acetaldoxime = indol-3-ylacetaldehyde oxime
  Homologues of Tryptophan monooxygenase (LOC_OS04G08828.1) = any of Migut.N00167.1, Migut.N00163.1, Migut.N00164.1
Leads to: step 9, step 8

Step 8: Indole-3-acetaldehyde oxidase
Equation: indole acetaldehyde + O2 + H2O → IAA + H2O2
Location: cytosol
Enzyme or catalyst: Homologues of Indole-3-acetaldehyde oxidase (LOC_OS07G18120.1), indole-3-acetaldehyde oxidase activity (EC 1.2.3.7)
Where:
  Homologues of Indole-3-acetaldehyde oxidase (LOC_OS07G18120.1) = any of Migut.D00722.1, Migut.D00723.1

Step 9: indole-3-acetaldoxime->indole-3-acetonitrile+H2O
Equation: indole-3-acetaldoxime → indole-3-acetonitrile + H2O
Location: cytosol
Enzyme or catalyst: Homologues of Indole-3-acetaldoxime dehydratase (LOC_OS01G12740.1), indoleacetaldoxime dehydratase activity (EC 4.8.1.3)
Where:
  Homologues of Indole-3-acetaldoxime dehydratase (LOC_OS01G12740.1) = any of Migut.O00177.1, Migut.O00176.1, Migut.O00448.1, Migut.D01710.1, Migut.D02020.1, Migut.D02014.1, Migut.D02011.1, Migut.M00573.1, Migut.N03028.1, Migut.N03034.1, Migut.K01193.1, Migut.O00445.1, Migut.D02013.1, Migut.D01713.1, Migut.O00182.1, Migut.O00173.1, Migut.J01196.1, Migut.D02012.1, Migut.K01191.1, Migut.O00178.1, Migut.O00174.1, Migut.O00175.1, Migut.D02015.1

Members (39): Migut.D00495.1, Migut.D00722.1, Migut.D00723.1, Migut.D01710.1, Migut.D01713.1, Migut.D02011.1, Migut.D02012.1, Migut.D02013.1, Migut.D02014.1, Migut.D02015.1, Migut.D02020.1, Migut.G00315.1, Migut.G00598.1, Migut.I00033.1, Migut.J00132.1, Migut.J01196.1, Migut.K01191.1, Migut.K01193.1, Migut.L01478.1, Migut.M00573.1, Migut.M01062.1, Migut.M01868.1, Migut.M01894.1, Migut.N00163.1, Migut.N00164.1, Migut.N00167.1, Migut.N00327.1, Migut.N02240.1, Migut.N03028.1, Migut.N03034.1, Migut.O00173.1, Migut.O00174.1, Migut.O00175.1, Migut.O00176.1, Migut.O00177.1, Migut.O00178.1, Migut.O00182.1, Migut.O00445.1, Migut.O00448.1

Pathway: IAA biosynthesis I
Plant Reactome R-MGU-1119486; GO: obsolete indoleacetic acid biosynthetic process via tryptophan (GO:0009848)

Part of: Hormone signaling, transport, and metabolism